Protoheme biosynthesis in Frigidibacter mobilis

Class: Porphyrin-containing compound metabolism. Proteins placed by automatic annotation (unreviewed entries).

Member: coproporphyrin ferrochelatase (EC 4.99.1.9). Genes: AKL17_4572 (A0A159ZAF3)
  Fe-coproporphyrin III + 2 H(+) = coproporphyrin III + Fe(2+) [RHEA:49572]
